Citrate cycle (TCA cycle) - Methylobacterium mesophilicum
KEGG pathway mmes00020
Organism: Methylobacterium mesophilicum (Prokaryotes > Bacteria > Alphaproteobacteria > Methylobacterium)
Projected from a reference pathway through KEGG orthologs, so not all of it need apply to this organism.
Class: Metabolism > Carbohydrate metabolism

The citrate cycle (TCA cycle, Krebs cycle) is an important aerobic pathway for the final steps of the oxidation of carbohydrates and fatty acids. The cycle starts with acetyl-CoA, the activated form of acetate, derived from glycolysis and pyruvate oxidation for carbohydrates and from beta oxidation of fatty acids. The two-carbon acetyl group in acetyl-CoA is transferred to the four-carbon compound of oxaloacetate to form the six-carbon compound of citrate. In a series of reactions two carbons in citrate are oxidized to CO2 and the reaction pathway supplies NADH for use in the oxidative phosphorylation and other metabolic processes. The pathway also supplies important precursor metabolites including 2-oxoglutarate. At the end of the cycle the remaining four-carbon part is transformed back to oxaloacetate. According to the genome sequence data, many organisms seem to lack genes for the full cycle, but contain genes for specific segments.

Citrate cycle (TCA cycle, Krebs cycle) (module M00009, complete in this genome)
1) Acetyl-CoA + Oxaloacetate <=> Citrate. Citrate + CoA <=> Acetyl-CoA + H2O + Oxaloacetate (R00351, EC 2.3.3.1). Catalysed by citrate synthase: gltA (MMSR116_24135).
2) Citrate <=> Isocitrate. Citrate <=> cis-Aconitate + H2O (R01325, EC 4.2.1.3). Catalysed by aconitate hydratase A / 2-methylisocitrate dehydratase: acnA (MMSR116_03790). Then: Isocitrate <=> cis-Aconitate + H2O (R01900, EC 4.2.1.3). Catalysed by aconitate hydratase A / 2-methylisocitrate dehydratase: acnA. Alternatively: Citrate <=> Isocitrate (R01324, EC 4.2.1.3). Catalysed by aconitate hydratase A / 2-methylisocitrate dehydratase: acnA.
3) Isocitrate => 2-Oxoglutarate. Isocitrate + NADP+ <=> Oxalosuccinate + NADPH + H+ (R01899, EC 1.1.1.42). Catalysed by isocitrate dehydrogenase: MMSR116_10755. Then: Oxalosuccinate <=> 2-Oxoglutarate + CO2 (R00268, EC 1.1.1.42). Catalysed by isocitrate dehydrogenase: MMSR116_10755. Alternatively: Isocitrate + NADP+ <=> 2-Oxoglutarate + CO2 + NADPH + H+ (R00267, EC 1.1.1.42). Catalysed by isocitrate dehydrogenase: MMSR116_10755.
4) 2-Oxoglutarate + Enzyme N6-(lipoyl)lysine => [Dihydrolipoyllysine-residue succinyltransferase] S-succinyldihydrolipoyllysine. 2-Oxoglutarate + Thiamin diphosphate <=> 3-Carboxy-1-hydroxypropyl-ThPP + CO2 (R00621, EC 1.2.4.2). Catalysed by 2-oxoglutarate dehydrogenase E1 component: MMSR116_20650. Then: 3-Carboxy-1-hydroxypropyl-ThPP + Enzyme N6-(lipoyl)lysine <=> [Dihydrolipoyllysine-residue succinyltransferase] S-succinyldihydrolipoyllysine + Thiamin diphosphate (R03316, EC 1.2.4.2). Catalysed by 2-oxoglutarate dehydrogenase E1 component: MMSR116_20650. Alternatively: 2-Oxoglutarate + Enzyme N6-(lipoyl)lysine <=> [Dihydrolipoyllysine-residue succinyltransferase] S-succinyldihydrolipoyllysine + CO2 (R01700, EC 1.2.4.2). Catalysed by 2-oxoglutarate dehydrogenase E1 component: MMSR116_20650.
5) [Dihydrolipoyllysine-residue succinyltransferase] S-succinyldihydrolipoyllysine <=> Succinyl-CoA + Enzyme N6-(dihydrolipoyl)lysine. Succinyl-CoA + Enzyme N6-(dihydrolipoyl)lysine <=> CoA + [Dihydrolipoyllysine-residue succinyltransferase] S-succinyldihydrolipoyllysine (R02570, EC 2.3.1.61). Catalysed by 2-oxoglutarate dehydrogenase E2 component (dihydrolipoamide succinyltransferase): odhB (MMSR116_20655).
6) Enzyme N6-(dihydrolipoyl)lysine <=> Enzyme N6-(lipoyl)lysine. Enzyme N6-(dihydrolipoyl)lysine + NAD+ <=> Enzyme N6-(lipoyl)lysine + NADH + H+ (R07618, EC 1.8.1.4). Catalysed by dihydrolipoyl dehydrogenase: lpdA (MMSR116_02745), MMSR116_20665, MMSR116_21010, lpdA (MMSR116_26200).
7) Succinyl-CoA <=> Succinate. ATP + Succinate + CoA <=> ADP + Orthophosphate + Succinyl-CoA (R00405, EC 6.2.1.5). Catalysed by succinyl-CoA synthetase alpha subunit: sucD (MMSR116_20645); succinyl-CoA synthetase beta subunit: sucC (MMSR116_20640).
8) Succinate <=> Fumarate. Quinone + Succinate <=> Hydroquinone + Fumarate (R02164, EC 1.3.5.1). Catalysed by succinate dehydrogenase flavoprotein subunit: MMSR116_16320; succinate dehydrogenase iron-sulfur subunit: MMSR116_16325; succinate dehydrogenase cytochrome b subunit: sdhC (MMSR116_16310); succinate dehydrogenase membrane anchor subunit: sdhD (MMSR116_16315); succinate dehydrogenase flavoprotein subunit: MMSR116_04800; succinate dehydrogenase iron-sulfur subunit: MMSR116_04825; succinate dehydrogenase subunit C: MMSR116_04820; succinate dehydrogenase subunit D: MMSR116_04815.
9) Fumarate <=> (S)-Malate. (S)-Malate <=> Fumarate + H2O (R01082, EC 4.2.1.2). Catalysed by fumarate hydratase subunit alpha: MMSR116_04810; fumarate hydratase, class II: fumC (MMSR116_09610).
10) (S)-Malate <=> Oxaloacetate. (S)-Malate + NAD+ <=> Oxaloacetate + NADH + H+ (R00342, EC 1.1.1.37). Catalysed by malate dehydrogenase: mdh (MMSR116_20635).

Pyruvate oxidation, pyruvate => acetyl-CoA (module M00307, complete in this genome)
1) Pyruvate + Thiamin diphosphate => 2-(alpha-Hydroxyethyl)thiamine diphosphate. Pyruvate + Thiamin diphosphate <=> 2-(alpha-Hydroxyethyl)thiamine diphosphate + CO2 (R00014, EC 1.2.4.1). Catalysed by pyruvate dehydrogenase E1 component subunit alpha: pdhA (MMSR116_26170); pyruvate dehydrogenase E1 component subunit beta: MMSR116_26175; pyruvate dehydrogenase E1 component: mdeB (MMSR116_02735).
2) 2-(alpha-Hydroxyethyl)thiamine diphosphate + Enzyme N6-(lipoyl)lysine <=> [Dihydrolipoyllysine-residue acetyltransferase] S-acetyldihydrolipoyllysine + Thiamin diphosphate (R03270, EC 1.2.4.1). Catalysed by pyruvate dehydrogenase E1 component subunit alpha: pdhA; pyruvate dehydrogenase E1 component subunit beta: MMSR116_26175; pyruvate dehydrogenase E1 component: mdeB.
3) [Dihydrolipoyllysine-residue acetyltransferase] S-acetyldihydrolipoyllysine <=> Acetyl-CoA + Enzyme N6-(dihydrolipoyl)lysine. Acetyl-CoA + Enzyme N6-(dihydrolipoyl)lysine <=> CoA + [Dihydrolipoyllysine-residue acetyltransferase] S-acetyldihydrolipoyllysine (R02569, EC 2.3.1.12). Catalysed by pyruvate dehydrogenase E2 component (dihydrolipoyllysine-residue acetyltransferase): MMSR116_26190.
* Alternative to steps 1-3: Pyruvate => Acetyl-CoA. Pyruvate + CoA + NAD+ <=> Acetyl-CoA + CO2 + NADH + H+ (R00209, EC 1.2.1.104). Catalysed by pyruvate dehydrogenase E1 component subunit alpha: pdhA; pyruvate dehydrogenase E1 component subunit beta: MMSR116_26175; pyruvate dehydrogenase E1 component: mdeB; dihydrolipoyl dehydrogenase: lpdA, MMSR116_20665, MMSR116_21010; pyruvate dehydrogenase E2 component (dihydrolipoyllysine-residue acetyltransferase): MMSR116_26190.
4) Enzyme N6-(dihydrolipoyl)lysine <=> Enzyme N6-(lipoyl)lysine. Reaction R07618 (lpdA, MMSR116_20665, MMSR116_21010), as in step 6 of module M00009.

Further reactions
* Oxaloacetate => Phosphoenolpyruvate. ATP + Oxaloacetate <=> ADP + Phosphoenolpyruvate + CO2 (R00341, EC 4.1.1.49). Catalysed by phosphoenolpyruvate carboxykinase (ATP): MMSR116_15160.

Compounds on the reference map, across all species
Pyruvate; Acetyl-CoA; 2-Oxoglutarate; Oxaloacetate; Succinate; Thiamin diphosphate; Phosphoenolpyruvate; Succinyl-CoA; Fumarate; (S)-Malate; Citrate; Isocitrate; cis-Aconitate; 2-(alpha-Hydroxyethyl)thiamine diphosphate; Oxalosuccinate; 3-Carboxy-1-hydroxypropyl-ThPP; Enzyme N6-(lipoyl)lysine; Enzyme N6-(dihydrolipoyl)lysine; [Dihydrolipoyllysine-residue succinyltransferase] S-succinyldihydrolipoyllysine; [Dihydrolipoyllysine-residue acetyltransferase] S-acetyldihydrolipoyllysine

Modules complete in this genome
* Citrate cycle, first carbon oxidation, oxaloacetate => 2-oxoglutarate (M00010)
* Citrate cycle, second carbon oxidation, 2-oxoglutarate => oxaloacetate (M00011)
* Gluconeogenesis, oxaloacetate => fructose-6P (M00003)
* Citrate cycle (TCA cycle, Krebs cycle) (M00009)
* Pyruvate oxidation, pyruvate => acetyl-CoA (M00307)

Related pathways
* Glycolysis / Gluconeogenesis; Ascorbate and aldarate metabolism; Fatty acid biosynthesis; Fatty acid degradation; Oxidative phosphorylation; Arginine biosynthesis; Alanine, aspartate and glutamate metabolism; Valine, leucine and isoleucine degradation; Tyrosine metabolism; D-Amino acid metabolism; Glyoxylate and dicarboxylate metabolism
